L-proline biosynthesis in Georgenia soli

Class: Amino-acid biosynthesis. Proteins placed by automatic annotation (unreviewed entries).

Sub-pathway: L-glutamate 5-semialdehyde from L-glutamate
Step 1 of 2: glutamate 5-kinase (EC 2.7.2.11). Genes: proB (ATJ97_3416, A0A2A9ERK8)
  L-glutamate + ATP = L-glutamyl 5-phosphate + ADP [RHEA:14877]
Step 2 of 2: glutamate-5-semialdehyde dehydrogenase (EC 1.2.1.41). Genes: proA (ATJ97_3462, A0A2A9ERM1)
  L-glutamate 5-semialdehyde + phosphate + NADP(+) = L-glutamyl 5-phosphate + NADPH + H(+) [RHEA:19541]

Sub-pathway: L-proline from L-glutamate 5-semialdehyde
Step 1 of 1: pyrroline-5-carboxylate reductase (EC 1.5.1.2). Genes: proC (ATJ97_0998, A0A2A9EJW0)
  L-proline + NADP(+) = (S)-1-pyrroline-5-carboxylate + NADPH + 2 H(+) [RHEA:14109]
  L-proline + NAD(+) = (S)-1-pyrroline-5-carboxylate + NADH + 2 H(+) [RHEA:14105]

Not placed at a step:
Other members. Genes: ATJ97_1416 (A0A2A9EJ10)
